A KEGG organism pathway
Organism: Brachybacterium avium (Prokaryotes > Bacteria > Actinomycetota > Brachybacterium)
The steps and any description are KEGG's general ones. This genome's genes are matched to them by orthology.
Only part of this genome's gene assignments is listed here.

Reactions:
* 3-Chloro-cis,cis-muconate => Protoanemonin. 3-Chloro-cis,cis-muconate <=> Protoanemonin + Hydrochloric acid + CO2 (R05390, EC 5.5.1.1). Catalysed by muconate cycloisomerase: CFK39_07070.

This pathway is Chlorocyclohexane and chlorobenzene degradation - Brachybacterium avium.
KEGG pathway brv00361
Class: Metabolism > Xenobiotics biodegradation and metabolism
